Primary root development

Organism: Actinidia chinensis
Source: Plant Reactome R-ACH-9030654; GO: primary root development (GO:0080022)

Inferred computationally, by protein orthology, from the curated rice pathway; names of forms and residue numbers follow that pathway's proteins.

Parent pathway: Root structure development

Steps (the source gives no order):

Reaction 1: Expression of CINV1
Outputs: Homologues of CINV1
Takes place in: cytosol
Where:
  Homologues of CINV1 = any of CEY00_Acc24121, CEY00_Acc12236, CEY00_Acc11463, CEY00_Acc05177

Reaction 2: Expression of DGL1
Outputs: Homologues of DGL1
Takes place in: nucleoplasm
Where:
  Homologues of DGL1 = any of CEY00_Acc07022, CEY00_Acc06088, CEY00_Acc31057

Reaction 3: Expression of GATB
Outputs: CEY00_Acc08778
Takes place in: mitochondrial matrix

Reaction 4: Expression of GNA1
Outputs: CEY00_Acc08405
Takes place in: cytosol

Reaction 5: Expression of MOGS
Outputs: Homologues of MOGS
Takes place in: endoplasmic reticulum membrane
Where:
  Homologues of MOGS = any of CEY00_Acc08250, CEY00_Acc08315

Reaction 6: Expression of SHB
Outputs: CEY00_Acc23156
Takes place in: nucleoplasm

Reaction 7: Expression of SPR1
Outputs: Homologues of SPR1
Takes place in: mitochondrion
Where:
  Homologues of SPR1 = any of CEY00_Acc08955, CEY00_Acc00282

Reaction 8: Expression of TOP1
Outputs: Homologues of TOP1
Takes place in: nucleoplasm
Where:
  Homologues of TOP1 = any of CEY00_Acc21601, CEY00_Acc26310, CEY00_Acc33260

Reaction 9: Expression of ORC3
Outputs: CEY00_Acc20441
Takes place in: nucleoplasm

Reaction 10: Proteosomal degradation of IAA13
Inputs: Homologues of OsIAA11
Takes place in: nucleoplasm
Where:
  Homologues of OsIAA11 = any of CEY00_Acc13467, CEY00_Acc22763, CEY00_Acc25589, CEY00_Acc15149, CEY00_Acc04212

Reaction 11: Expression of LBD1-8
Outputs: Homologues of LBD1-8
Takes place in: nucleoplasm
Positive regulators: CEY00_Acc00874
Where:
  Homologues of LBD1-8 = any of CEY00_Acc01524, CEY00_Acc16563, CEY00_Acc02797, CEY00_Acc31859

Reaction 12: Binding of IAA13 to ARF19
Reaction: CEY00_Acc00874 + Homologues of OsIAA11 => ARF19:IAA13
Takes place in: nucleoplasm
Inhibitors (-): IAA
Where:
  ARF19:IAA13 = complex of CEY00_Acc00874, Homologues of OsIAA11
  IAA = indole-3-acetic acid

Participating genes (28): CEY00_Acc00282, CEY00_Acc00874, CEY00_Acc01524, CEY00_Acc02797, CEY00_Acc04212, CEY00_Acc05177, CEY00_Acc06088, CEY00_Acc07022, CEY00_Acc08250, CEY00_Acc08315, CEY00_Acc08405, CEY00_Acc08778, CEY00_Acc08955, CEY00_Acc11463, CEY00_Acc12236, CEY00_Acc13467, CEY00_Acc15149, CEY00_Acc16563, CEY00_Acc20441, CEY00_Acc21601, CEY00_Acc22763, CEY00_Acc23156, CEY00_Acc24121, CEY00_Acc25589, CEY00_Acc26310, CEY00_Acc31057, CEY00_Acc31859, CEY00_Acc33260